Organism: Lawsonibacter faecis. Proteins placed by automatic annotation (unreviewed entries).

Sub-pathway: AMP from IMP
Step 1 of 2: adenylosuccinate synthase (EC 6.3.4.4). Genes: purA (H8S62_03340, A0A8J6JH71)
  IMP + L-aspartate + GTP = N(6)-(1,2-dicarboxyethyl)-AMP + GDP + phosphate + 2 H(+) [RHEA:15753]
Step 2 of 2: adenylosuccinate lyase (EC 4.3.2.2). Genes: H8S62_13125 (A0A8J6JKY9)
  N(6)-(1,2-dicarboxyethyl)-AMP = fumarate + AMP [RHEA:16853]
  (2S)-2-[5-amino-1-(5-phospho-beta-D-ribosyl)imidazole-4-carboxamido]succinate = 5-amino-1-(5-phospho-beta-D-ribosyl)imidazole-4-carboxamide + fumarate [RHEA:23920]

Pathway: AMP biosynthesis via de novo pathway (purine metabolism) in Lawsonibacter faecis.
